A KEGG organism pathway
Organism: Aotus nancymaae (Ma's night monkey) (Eukaryotes > Animals > Mammals > Primates)
Projected from a reference pathway through KEGG orthologs, so not all of it need apply to this organism.

## Interactions and regulation (reference wiring, genes placed by orthology)
- Key: -> activation, -| inhibition, => induced expression, =| repressed expression, --- binding, -+- dissociation, ..> indirect effect, -/- lost interaction, ... state change.
- HPSE/HPSE2 ... SDC1
- SDC1 -> MAPK3/MAPK1 (phosphorylation, indirect effect)
- MAPK3/MAPK1 => PLAU; PLAUR (indirect effect)
- ERBB2 -> GRB2
- ERBB2 --- CD44
- CD44 -> VAV1/VAV2/VAV3
- CD44 --- Hyaluronic acid
- VAV1/VAV2/VAV3 -> RAC1
- GRB2 -> HRAS group (HRAS, KRAS, NRAS, RRAS, RRAS2, MRAS, 105730743 [NRAS], 105725330 [RRAS2]) (indirect effect)
- HRAS group -> BRAF/RAF1/ARAF
- BRAF/RAF1/ARAF -> MAP2K1/MAP2K2 (phosphorylation)
- MAP2K1/MAP2K2 -> MAPK3/MAPK1 (phosphorylation)
- SRC -> HCLS1/CTTN (phosphorylation)
- COL1A2/COL1A1 -> ITGA2/ITGB1
- VTN -> ITGAV/ITGB3
- VTN --- Heparan sulfate
- Heparan sulfate --- ITGA2/ITGB1
- SDC1 -> ITGAV/ITGB3
- CD44 --- CDC42/105706998 [CDC42]/105710938 [CDC42]; IQGAP1
- IQGAP1 -> MAPK3/MAPK1
- MAPK3/MAPK1 phosphorylates ELK1 and ESR1
- ESR1 => CCND1
- ELK1 => CCND1
- CDC42/105706998 [CDC42]/105710938 [CDC42] -> PAK1
- PAK1 --- 105709173 [FLNA]; TIAM1
- TIAM1 -> RAC1
- RAC1 ..> PAK1
- FN1 --- Heparan sulfate
- FN1 -> ITGAV/ITGB5
- Binding domain for HGF in heparin/heparan sulfate --- HGF
- HGF -> MET
- MET -> GAB1; GRB2
- BRAF/RAF1/ARAF -> MAPK3/MAPK1 (phosphorylation, indirect effect)
- GAB1 -> PIK3CB group (PIK3CB, PIK3CA, PIK3CD, PIK3R3, PIK3R2, PIK3R1)
- PIK3CB group -> AKT3/AKT2/AKT1 (phosphorylation, indirect effect)
- CD44 -> TIAM1; ARHGEF1; ARHGEF12
- ARHGEF12 -> RHOA/105716793 [RHOA]
- RHOA/105716793 [RHOA] -> PLCE1
- PLCE1 ..> ITPR1/ITPR2/ITPR3
- ITPR1/ITPR2/ITPR3 -> CAMK2B group (CAMK2B, CAMK2A, CAMK2G, CAMK2D, 105726635 [CAMK2]) (indirect effect)
- CAMK2B group phosphorylates 105709173 [FLNA]
- ARHGEF1 --- RHOA/105716793 [RHOA]
- RHOA/105716793 [RHOA] --- ROCK1/ROCK2
- ROCK1/ROCK2 ..> ANK2/ANK3
- ROCK1/ROCK2 -> GAB1; SLC9A1; PPP1CA group (PPP1CA, PPP1CC, PPP1CB, PPP1R12A, PPP1R12B, 105724343 [PPP1C]) (phosphorylation)
- ANK2/ANK3 --- TIAM1
- FN1 -> ITGA5/ITGB1
- SDC1 -> WNT1
- WNT1 -> FZD2 group (FZD2, FZD3, FZD4, FZD5, FZD8, FZD6, FZD7, FZD1, FZD9, FZD10)
- FZD2 group -> CTNNB1 (indirect effect)
- CD44 --- ANK2/ANK3
- ANK2/ANK3 -> ITPR1/ITPR2/ITPR3
- CD44 --- NANOG/105734050 [NANOG]; TWIST1/TWIST2
- NANOG/105734050 [NANOG] --- the complex of DDX5 + DROSHA; STAT3
- FN1 --- Binding domain for FGF2 in heparin/heparan sulfate
- FN1 -> SDC4
- Binding domain for FGF2 in heparin/heparan sulfate --- FGF2
- FGF2 -> FGFR1
- FGFR1 -> FRS2; PLCG1/PLCG2
- PLCG1/PLCG2 -> PRKCA/PRKCB/PRKCG (indirect effect)
- FRS2 -> the complex of GRB2 + PTPN11 (indirect effect)
- the complex of GRB2 + PTPN11 -> SOS1/SOS2
- SOS1/SOS2 -> HRAS group
- HRAS group -> MAPK3/MAPK1 (phosphorylation, indirect effect)
- ITGA5/ITGB1 -> SRC
- SRC -> PTK2
- SDC4 -> PRKCA; PXN; PTK2
- the complex of EGFR/135271862 [EGFR] + CAV1/CAV2/CAV3 ..> CD63
- Binding domain for FGF2 in heparin/heparan sulfate --- HBEGF
- FGFR1 -> MAPK3/MAPK1 (phosphorylation, indirect effect)
- HBEGF -> EGFR/135271862 [EGFR]
- EGFR/135271862 [EGFR] -> MAPK3/MAPK1 (phosphorylation, indirect effect)
- GPC1 -> HBEGF; FGF2
- DCN --- IGF1; EGFR/135271862 [EGFR]; the complex of TLR2 + TLR4; ERBB2/ERBB3/ERBB4; MET
- DCN -| TGFB1
- IGF1 --- IGF1R
- IGF1R -> PIK3CB group (phosphorylation)
- PIK3CB group -> PDPK1 (indirect effect)
- AKT3/AKT2/AKT1 -> MTOR (indirect effect)
- MTOR -> RPS6KB1/RPS6KB2/105707993 [RPS6KB] (phosphorylation)
- RPS6KB1/RPS6KB2/105707993 [RPS6KB] -> the complex of EIF4B/135268888 [EIF4B] + 105711793 [RP-S6e]/105723166 [RP-S6e]
- PDPK1 -> RPS6KB1/RPS6KB2/105707993 [RPS6KB] (indirect effect)
- EGFR/135271862 [EGFR] -> CASP3; MAPK3/MAPK1 (indirect effect)
- MAPK3/MAPK1 => CDKN1A (indirect effect)
- ERBB2/ERBB3/ERBB4 -| CTNNB1; MYC; HIF1A (indirect effect)
- MYC => TFAP4
- TFAP4 -| CDKN1A
- CTNNB1 => VEGFA
- HIF1A => VEGFA
- the complex of TLR2 + TLR4 => PDCD4; TNF; IL12B (indirect effect)
- MET --- CBL
- CBL -| MYC; CTNNB1; HIF1A (indirect effect)
- CBL => TIMP3; THBS1 (indirect effect)
- THBS1 -| MMP2
- MMP2 -| VEGFA
- VEGFA -| KDR
- TIMP3 -| MMP2
- Heparan sulfate --- WNT1 group (WNT1, WNT2, WNT2B, WNT4, WNT5A, WNT5B, WNT6, WNT7A, WNT7B, WNT8A, WNT9B, WNT9A, WNT10B, WNT10A, WNT11, WNT16)
- WNT1 group -> FZD2 group
- GPC3 -> IGF2; WNT1 group
- IGF2 -> IGF1R
- IGF1R -> MAPK3/MAPK1 (phosphorylation, indirect effect)
- SHH/IHH --- Heparan sulfate
- SHH/IHH -> GPC3
- SHH/IHH -+- PTCH1
- PTCH1 --- SMO
- LUM -> FASLG
- LUM -| MDM2; TGFB2
- FASLG -> FAS
- TGFB2 -> SMAD2 (phosphorylation, indirect effect)
- MDM2 -| TP53
- HSPG2 -> ITGA2/ITGB1; VEGFA
- HSPG2 ... HSPG2
- ITGA2/ITGB1 -> PTPN6; PRKACB group (PRKACB, PRKACG, PRKACA, 105718960 [PKA], 105731947 [PKA])
- PTPN6 -| KDR (dephosphorylation)
- PRKACB group -> PTK2 (phosphorylation)
- PTK2 -> MAPK11 group (MAPK11, MAPK12, MAPK13, MAPK14)
- MAPK11 group -> 105729625 [HSPB2] (phosphorylation)
- VEGFA -> KDR
- Heparan sulfate --- VEGFA

## Genes
- WNT2 (105720427): wingless-type MMTV integration site family, member 2 [K00182]
- WNT2B (105726973): wingless-type MMTV integration site family, member 2 [K00182]
- WNT4 (105708630): wingless-type MMTV integration site family, member 4 [K00408]
- WNT5A (105722931): wingless-type MMTV integration site family, member 5 [K00444]
- WNT5B (105733743): wingless-type MMTV integration site family, member 5 [K00444]
- WNT6 (105712926): wingless-type MMTV integration site family, member 6 [K00445]
- WNT7A (105730979): wingless-type MMTV integration site family, member 7 [K00572]
- WNT7B (110567846): wingless-type MMTV integration site family, member 7 [K00572]
- WNT8A (105704730): protein Wnt-8a [K00714]
- PIK3CB (105716473): phosphatidylinositol 4,5-bisphosphate 3-kinase catalytic subunit beta isoform isoform X1 [K00922; EC 2.7.1.153]
- PIK3CA (105730820): phosphatidylinositol 4,5-bisphosphate 3-kinase catalytic subunit alpha isoform isoform X1 [K00922; EC 2.7.1.153]
- PIK3CD (105731758): phosphatidylinositol 4,5-bisphosphate 3-kinase catalytic subunit delta isoform isoform X1 [K00922; EC 2.7.1.153]
- WNT9B (105711194): wingless-type MMTV integration site family, member 9 [K01064]
- WNT9A (105731063): wingless-type MMTV integration site family, member 9 [K01064]
- PLCG1 (105719128): 1-phosphatidylinositol 4,5-bisphosphate phosphodiesterase gamma-1 [K01116; EC 3.1.4.11]
- PLAU (105722601): urokinase-type plasminogen activator [K01348; EC 3.4.21.73]
- WNT10B (105709430): wingless-type MMTV integration site family, member 10 [K01357]
- WNT10A (105712706): wingless-type MMTV integration site family, member 10 [K01357]
- CTSL (105724786): cathepsin L [K01365; EC 3.4.22.15]
- WNT11 (105729006): wingless-type MMTV integration site family, member 11 [K01384]
- MMP2 (105714068): matrix metalloproteinase-2 (gelatinase A) [K01398; EC 3.4.24.24]
- WNT16 (105732008): wingless-type MMTV integration site family, member 16 [K01558]
- CTNNB1 (105722553): catenin beta 1 [K02105]
- CASP3 (105731015): caspase 3 [K02187; EC 3.4.22.56]
- FZD2 (105711307): frizzled 2 [K02235]
- FZD3 (105705425): frizzled 3 [K02329]
- FZD4 (105728932): frizzled 4 [K02354]
- FZD5 (105712875): frizzled 5/8 [K02375]
- FZD8 (135271390): frizzled 5/8 [K02375]
- FZD6 (105732756): frizzled 6 [K02376]
- FZD7 (105712905): frizzled 1/7 [K02432]
- FZD1 (105716230): frizzled 1/7 [K02432]
- PIK3R3 (105705018): phosphatidylinositol 3-kinase regulatory subunit gamma isoform X1 [K02649]
- PIK3R2 (105711016): phosphatidylinositol 3-kinase regulatory subunit beta isoform X1 [K02649]
- PIK3R1 (105723946): phosphatidylinositol 3-kinase regulatory subunit alpha isoform X1 [K02649]
- PRKCA (105718208): protein kinase C alpha type isoform X3 [K02677; EC 2.7.11.13]
- HRAS (105719851): (RefSeq) GTPase HRas [K02833]
- FZD9 (105714902): frizzled 9/10 [K02842]
- FZD10 (105719709): frizzled 9/10 [K02842]
- 105711793: small ribosomal subunit protein eS6-like [K02991]
- 105723166: small ribosomal subunit protein eS6-like [K02991]
- SOS1 (105716110): son of sevenless [K03099]
- SOS2 (105719931): son of sevenless [K03099]
- TNF (105706401): tumor necrosis factor superfamily, member 2 [K03156]
- WNT1 (105709432): wingless-type MMTV integration site family, member 1 [K03209]
- EIF4B (105715851): translation initiation factor 4B [K03258]
- 135268888: translation initiation factor 4B [K03258]
- DROSHA (105722404): ribonuclease III [K03685; EC 3.1.26.3]
- PLAUR (105707156): urokinase plasminogen activator surface receptor isoform X1 [K03985]
- PRKACB (105710314): cAMP-dependent protein kinase catalytic subunit beta isoform X1 [K04345; EC 2.7.11.11]
- PRKACG (105718555): LOW QUALITY PROTEIN: cAMP-dependent protein kinase catalytic subunit gamma [K04345; EC 2.7.11.11]
- 105718960: protein kinase A [K04345; EC 2.7.11.11]
- PRKACA (105720944): cAMP-dependent protein kinase catalytic subunit alpha isoform X1 [K04345; EC 2.7.11.11]
- 105731947: protein kinase A [K04345; EC 2.7.11.11]
- EGFR (105721853): epidermal growth factor receptor [K04361; EC 2.7.10.1]
- 135271862: epidermal growth factor receptor [K04361; EC 2.7.10.1]
- FGFR1 (105733510): fibroblast growth factor receptor 1 [K04362; EC 2.7.10.1]
- GRB2 (105718128): (RefSeq) growth factor receptor-bound protein 2 [K04364]
- BRAF (105713739): B-Raf proto-oncogene serine/threonine-protein kinase [K04365; EC 2.7.11.1]
- RAF1 (105730825): RAF proto-oncogene serine/threonine-protein kinase [K04366; EC 2.7.11.1]
- MAP2K1 (105718717): mitogen-activated protein kinase kinase 1 [K04368; EC 2.7.12.2]
- MAP2K2 (105706136): mitogen-activated protein kinase kinase 2 [K04369; EC 2.7.12.2]
- MAPK3 (105725499): mitogen-activated protein kinase 1/3 [K04371; EC 2.7.11.24]
- MAPK1 (105726903): mitogen-activated protein kinase 1/3 [K04371; EC 2.7.11.24]
- ELK1 (105734548): ETS domain-containing protein Elk-1 [K04375]
- MYC (105716816): Myc proto-oncogene protein [K04377]
- FASLG (105711795): tumor necrosis factor ligand superfamily member 6 [K04389]
- FAS (105718909): tumor necrosis factor receptor superfamily member 6 [K04390]
- RAC1 (105719418): (RefSeq) ras-related C3 botulinum toxin substrate 1 isoform X1 [K04392]
- 105706998: cell division control protein 42 homolog [K04393]
- CDC42 (105708566): (RefSeq) cell division control protein 42 homolog isoform X2 [K04393]
- 105710938: cell division control protein 42 homolog [K04393]
- PAK1 (105728987): (RefSeq) serine/threonine-protein kinase PAK 1 [K04409; EC 2.7.11.1]
- 105709173: filamin-A [K04437]
- MAPK11 (105704856): mitogen-activated protein kinase 11 [K04441; EC 2.7.11.24]
- MAPK12 (105704869): mitogen-activated protein kinase 12 [K04441; EC 2.7.11.24]
- MAPK13 (105723486): mitogen-activated protein kinase 13 isoform X1 [K04441; EC 2.7.11.24]
- MAPK14 (105723513): mitogen-activated protein kinase 14 isoform X1 [K04441; EC 2.7.11.24]
- TP53 (105720742): tumor protein p53 [K04451]
- AKT3 (105711102): RAC serine/threonine-protein kinase [K04456; EC 2.7.11.1]
- AKT2 (105723415): RAC serine/threonine-protein kinase [K04456; EC 2.7.11.1]
- AKT1 (105730139): RAC serine/threonine-protein kinase [K04456; EC 2.7.11.1]
- SMAD2 (105709028): mothers against decapentaplegic homolog 2 [K04500]
- CCND1 (105717648): G1/S-specific cyclin-D1 [K04503]
- 105716793: transforming protein RhoA [K04513]
- RHOA (105727691): (RefSeq) transforming protein RhoA [K04513]
- ROCK1 (105712079): Rho-associated protein kinase 1 [K04514; EC 2.7.11.39]
- CAMK2B (105708081): calcium/calmodulin-dependent protein kinase type II subunit beta isoform X1 [K04515; EC 2.7.11.17]
- CAMK2A (105716406): calcium/calmodulin-dependent protein kinase type II subunit alpha isoform X2 [K04515; EC 2.7.11.17]
- CAMK2G (105722581): calcium/calmodulin-dependent protein kinase type II subunit gamma isoform X1 [K04515; EC 2.7.11.17]
- 105726635: calcium/calmodulin-dependent protein kinase (CaM kinase) II [K04515; EC 2.7.11.17]
- CAMK2D (105731929): calcium/calmodulin-dependent protein kinase type II subunit delta isoform X1 [K04515; EC 2.7.11.17]
- DCN (105728786): decorin [K04660]
- 105707993: ribosomal protein S6 kinase beta [K04688; EC 2.7.11.1]
- RPS6KB1 (105712459): ribosomal protein S6 kinase beta [K04688; EC 2.7.11.1]
- RPS6KB2 (105717614): ribosomal protein S6 kinase beta [K04688; EC 2.7.11.1]
- STAT3 (105711264): signal transducer and activator of transcription 3 [K04692]
- CBL (105729511): (RefSeq) E3 ubiquitin-protein ligase CBL isoform X1 [K04707; EC 2.3.2.27]
- ITPR1 (105730754): inositol 1,4,5-trisphosphate receptor type 1 [K04958]
- ITPR2 (105720568): inositol 1,4,5-trisphosphate receptor type 2 isoform X1 [K04959]
- ITPR3 (105723551): inositol 1,4,5-trisphosphate receptor type 3 [K04960]
- ERBB2 (105717028): receptor tyrosine-protein kinase erbB-2 [K05083; EC 2.7.10.1]
- ERBB3 (105715933): receptor tyrosine-protein kinase erbB-3 [K05084; EC 2.7.10.1]
- ERBB4 (105712800): receptor tyrosine-protein kinase erbB-4 [K05085; EC 2.7.10.1]
- IGF1R (105707635): insulin-like growth factor 1 receptor [K05087; EC 2.7.10.1]
- KDR (105709287): kinase insert domain protein receptor [K05098; EC 2.7.10.1]
- MET (105720430): proto-oncogene tyrosine-protein kinase Met [K05099; EC 2.7.10.1]
- IL12B (105723180): interleukin 12B [K05425]
- VEGFA (105714674): vascular endothelial growth factor A [K05448]
- IGF1 (105728706): insulin-like growth factor I isoform X1 [K05459]
- HGF (105726653): hepatocyte growth factor [K05460]
- PTPN6 (105731158): tyrosine-protein phosphatase non-receptor type 6 [K05697; EC 3.1.3.48]
- SRC (105719155): proto-oncogene tyrosine-protein kinase Src isoform X1 [K05704; EC 2.7.10.2]
- FN1 (105712707): (RefSeq) fibronectin isoform X1 [K05717]
- ITGB1 (105712545): (RefSeq) integrin beta-1 isoform X1 [K05719]
- PTK2 (105723282): focal adhesion kinase 1 [K05725; EC 2.7.10.2]
- VAV1 (105705814): guanine nucleotide exchange factor VAV [K05730]
- VAV2 (105712187): guanine nucleotide exchange factor VAV [K05730]
- VAV3 (105726779): guanine nucleotide exchange factor VAV [K05730]
- TIAM1 (105713527): T-lymphoma invasion and metastasis-inducing protein 1 [K05731]
- SLC9A1 (105708557): (RefSeq) sodium\/hydrogen exchanger 1 [K05742]
- PXN (105728551): paxillin [K05760]
- RDX (105729641): radixin [K05762]
- MSN (105722998): moesin [K05763]
- PLCG2 (105726497): 1-phosphatidylinositol 4,5-bisphosphate phosphodiesterase gamma-2 [K05859; EC 3.1.4.11]
- PLCE1 (105718883): (RefSeq) 1-phosphatidylinositol 4,5-bisphosphate phosphodiesterase epsilon-1 isoform X1 [K05860; EC 3.1.4.11]
- HCLS1 (105707738): (RefSeq) hematopoietic lineage cell-specific protein [K06106]
- CTTN (105717656): (RefSeq) src substrate cortactin isoform X1 [K06106]
- PTCH1 (105723763): patched 1 [K06225]
- SMO (105731991): smoothened [K06226]
- COL1A2 (105716205): collagen type I alpha [K06236]
- COL1A1 (105724725): collagen type I alpha [K06236]
- VTN (105715131): vitronectin [K06251]
- HSPG2 (105708530): basement membrane-specific heparan sulfate proteoglycan core protein [K06255]
- CD44 (105717277): CD44 antigen [K06256]
- SDC1 (105717932): (RefSeq) syndecan-1 isoform X1 [K06257]
- PPP1CA (105717609): serine/threonine-protein phosphatase PP1-alpha catalytic subunit [K06269; EC 3.1.3.16]
- 105724343: serine\/threonine-protein phosphatase PP1-gamma catalytic subunit-like [K06269; EC 3.1.3.16]
- PPP1CC (105728614): serine/threonine-protein phosphatase PP1-gamma catalytic subunit [K06269; EC 3.1.3.16]
- PPP1CB (105733161): serine/threonine-protein phosphatase PP1-beta catalytic subunit [K06269; EC 3.1.3.16]
- PPP1R12A (105709893): protein phosphatase 1 regulatory subunit 12A [K06270]
- PDPK1 (105709815): (RefSeq) 3-phosphoinositide-dependent protein kinase 1 isoform X1 [K06276; EC 2.7.11.1]
- CAV1 (105720432): (RefSeq) caveolin-1 isoform X1 [K06278]
- ITGA2 (105715274): integrin alpha 2 [K06481]
- ITGA5 (105715900): integrin alpha 5 [K06484]
- ITGAV (105731940): (RefSeq) integrin alpha-V [K06487]
- ITGB3 (105711374): (RefSeq) integrin beta-3 [K06493]
- CD63 (105715914): CD63 antigen [K06497]
- ITGB5 (105731913): (RefSeq) integrin beta-5 [K06588]
- CDKN1A (105723503): cyclin-dependent kinase inhibitor 1A [K06625]
- MDM2 (105711962): (RefSeq) E3 ubiquitin-protein ligase Mdm2 isoform X1 [K06643; EC 2.3.2.27]
- MTOR (105731780): (RefSeq) serine/threonine-protein kinase mTOR [K07203; EC 2.7.11.1]
- PTPN11 (105728592): tyrosine-protein phosphatase non-receptor type 11 [K07293; EC 3.1.3.48]
- ARHGEF12 (105729498): (RefSeq) rho guanine nucleotide exchange factor 12 isoform X1 [K07532]
- KRAS (105720562): (RefSeq) GTPase KRas isoform X1 [K07827]
- NRAS (105727008): (RefSeq) GTPase NRas isoform X1 [K07828]
- 105730743: GTPase HRas-like [K07828]
- RRAS (105722991): Ras-related protein R-Ras [K07829]
- RRAS2 (105720235): Ras-related protein R-Ras2 [K07830]
- 105725330: Ras-related protein R-Ras2 [K07830]
- MRAS (105716480): Ras-related protein M-Ras [K07831]
- HPSE (105713362): heparanase [K07964; EC 3.2.1.166]
- HPSE2 (105708268): heparanase 2 [K07965; EC 3.2.1.-]
- EZR (105716632): ezrin [K08007]
- GPC1 (105725849): glypican 1 [K08107]
- GPC3 (105732277): glypican 3 [K08109]
- LUM (105728787): lumican [K08122]
- HIF1A (105708298): hypoxia-inducible factor 1 alpha [K08268]
- HBEGF (105730387): heparin-binding EGF-like growth factor [K08523]
- ESR1 (105717168): estrogen receptor alpha [K08550]
- ARAF (105734540): A-Raf proto-oncogene serine/threonine-protein kinase [K08845; EC 2.7.11.1]
- TWIST1 (105716253): twist [K09069]
- TWIST2 (105731620): twist [K09069]
- TFAP4 (105709840): transcription factor AP-4 [K09108]
- ANK2 (105731926): ankyrin-2 [K09255]
- ANK3 (105712599): ankyrin-3 [K09259]
- HOXD10 (105730617): homrobox protein Hox-D10 [K09295]
- 105729625: heat shock protein beta-2 [K09543]
- GAB1 (105718330): GRB2-associated-binding protein 1 [K09593]
- TLR2 (105714556): (RefSeq) toll-like receptor 2 [K10159]
- TLR4 (105731135): (RefSeq) toll-like receptor 4 isoform X1 [K10160]
- NANOG (105732601): homeobox protein Nanog [K10164]
- 105734050: homeobox protein Nanog [K10164]
- SHH (105712294): sonic hedgehog [K11988]
- IHH (105712931): indian hedgehog [K11989]
- PPP1R12B (105722173): protein phosphatase 1 regulatory subunit 12B [K12329]
- ARHGEF1 (105723454): (RefSeq) rho guanine nucleotide exchange factor 1 isoform X5 [K12330]
- FRS2 (105709417): fibroblast growth factor receptor substrate 2 [K12461]
- DDX5 (105718224): (RefSeq) probable ATP-dependent RNA helicase DDX5 [K12823; EC 5.6.2.7]
- CAV2 (105720433): (RefSeq) caveolin-2 isoform X1 [K12958]
- CAV3 (105730113): (RefSeq) caveolin-3 [K12959]
- TGFB1 (105723444): transforming growth factor beta-1 [K13375]
- TGFB2 (105722270): transforming growth factor beta-2 [K13376]
- IGF2 (105719892): insulin-like growth factor 2 [K13769]
- SDC4 (105727453): syndecan 4 [K16338]
- IQGAP1 (105724931): Ras GTPase-activating-like protein IQGAP1 [K16848]
- THBS1 (105724157): (RefSeq) thrombospondin-1 [K16857]
- PDCD4 (105715782): programmed cell death protein 4 [K16865]
- TIMP3 (105730307): metalloproteinase inhibitor 3 [K16866]
- ROCK2 (105707777): Rho-associated protein kinase 2 [K17388; EC 2.7.11.39]
- FGF2 (105731325): fibroblast growth factor 2 [K18497]
- PRKCB (105725611): protein kinase C beta type isoform X1 [K19662; EC 2.7.11.13]
- PRKCG (105732524): protein kinase C gamma type isoform X1 [K19663; EC 2.7.11.13]

This pathway is Proteoglycans in cancer - Aotus nancymaae (Ma's night monkey).
KEGG pathway anan05205
Class: Human Diseases > Cancer: overview
